DTDP-L-rhamnose biosynthesis in Methylomonas koyamae

Class: Carbohydrate biosynthesis. Proteins placed by automatic annotation (unreviewed entries).

Member: dTDP-4-dehydrorhamnose 3,5-epimerase (EC 5.1.3.13). Genes: A1355_11660 (A0A177NA53), A1355_06215 (A0A177NJ49)
  dTDP-4-dehydro-6-deoxy-alpha-D-glucose = dTDP-4-dehydro-beta-L-rhamnose [RHEA:16969]
Member: dTDP-4-dehydrorhamnose reductase (EC 1.1.1.133). Genes: A1355_11680 (A0A177ND10)
  dTDP-beta-L-rhamnose + NADP(+) = dTDP-4-dehydro-beta-L-rhamnose + NADPH + H(+) [RHEA:21796]
